AALP_AA5G057200 targets
Arabis alpina, PlantRegMap

Method: promoter scan with the factor's binding motif, no further support

Genes with the motif in their promoter (460):
AALP_AA3G027400, AALP_AA5G176300, AALP_AA4G185400, AALP_AA2G127100, AALP_AA7G047300, AALP_AA8G280400, AALP_AA5G283000, AALP_AA8G103100, AALP_AA3G017000, AALP_AA1G152600, AALP_AA4G266900, AALP_AA1G334400, AALP_AA7G097000, AALP_AA8G128900, AALP_AA5G011100, AALP_AA3G297600, AALP_AAs48794U000100, AALP_AA3G345800, AALP_AA2G104900, AALP_AA5G203500, AALP_AA6G023300, AALP_AA6G220400, AALP_AA8G216000, AALP_AA8G266400, AALP_AA3G348400,
AALP_AA2G179400, AALP_AA6G020600, AALP_AA3G248300, AALP_AA4G252000, AALP_AA5G234200, AALP_AA6G238600, AALP_AA5G037600, AALP_AA3G246700, AALP_AA6G027600, AALP_AA8G062200, AALP_AA1G188400, AALP_AA1G146500, AALP_AA4G122900, AALP_AA5G254500, AALP_AA1G215400, AALP_AAs68662U000100, AALP_AA4G034000, AALP_AA1G262300, AALP_AA5G137600, AALP_AA2G128700, AALP_AA3G161300, AALP_AAs52765U000100, AALP_AA8G350300, AALP_AA4G003800, AALP_AA5G136200,
AALP_AA8G221600, AALP_AA7G200700, AALP_AA1G255400, AALP_AA6G070400, AALP_AA4G020900, AALP_AA1G016000, AALP_AA7G235200, AALP_AA6G204300, AALP_AA1G050400, AALP_AA6G248900, AALP_AA1G093700, AALP_AA1G306600, AALP_AA7G209700, AALP_AA1G119300, AALP_AA2G261200, AALP_AAs68017U000400, AALP_AA6G282100, AALP_AA4G118000, AALP_AAs40681U000100, AALP_AA4G042600, AALP_AA2G001500, AALP_AA1G101500, AALP_AA2G007900, AALP_AA2G064200, AALP_AA2G227900,
AALP_AA3G046600, AALP_AA1G154400, AALP_AAs67696U000200, AALP_AA8G068600, AALP_AA8G515400, AALP_AA8G021300, AALP_AA1G309300, AALP_AA3G142000, AALP_AA7G049100, AALP_AA6G068400, AALP_AA8G443700, AALP_AA1G089000, AALP_AAs47884U000100, AALP_AA4G016100, AALP_AA7G089800, AALP_AA4G061400, AALP_AA2G071500, AALP_AAs58904U000400, AALP_AA7G169500, AALP_AA8G304200, AALP_AA5G291000, AALP_AA1G130100, AALP_AA8G074300, AALP_AA2G241100, AALP_AA1G326500,
AALP_AA6G160000, AALP_AA7G047600, AALP_AA3G355600, AALP_AA5G127600, AALP_AA6G325200, AALP_AA5G279500, AALP_AA6G073800, AALP_AA1G018000, AALP_AA8G443500, AALP_AA8G067300, AALP_AA3G116800, AALP_AA2G211400, AALP_AA4G183200, AALP_AA2G003200, AALP_AA2G109200, AALP_AA4G050100, AALP_AA4G228400, AALP_AA3G259100, AALP_AA2G141100, AALP_AA5G244900, AALP_AA3G341900, AALP_AA2G065600, AALP_AA5G268000, AALP_AA5G214900, AALP_AA6G113100,
AALP_AA3G047000, AALP_AA1G288100, AALP_AA8G024100, AALP_AA8G414500, AALP_AA2G245700, AALP_AA3G358500, AALP_AAs72209U000300, AALP_AA8G436600, AALP_AAs68017U000700, AALP_AA3G236500, AALP_AA8G017500, AALP_AA3G177600, AALP_AA8G515600, AALP_AA1G240200, AALP_AA8G321900, AALP_AA6G126300, AALP_AAs71034U000100, AALP_AA7G174200, AALP_AA8G315700, AALP_AA6G287700, AALP_AA1G182900, AALP_AA7G026000, AALP_AA4G255900, AALP_AA8G248800, AALP_AA8G004000,
AALP_AA2G007200, AALP_AA3G340900, AALP_AA7G252500, AALP_AA3G184200, AALP_AA2G153100, AALP_AA1G160500, AALP_AA2G179600, AALP_AA8G363800, AALP_AA3G259000, AALP_AAs75054U000200, AALP_AA8G082100, AALP_AAs39051U000200, AALP_AA4G228600, AALP_AA4G100700, AALP_AA6G225100, AALP_AA6G306800, AALP_AA8G387600, AALP_AA6G085100, AALP_AA5G109300, AALP_AA8G505500, AALP_AA3G072800, AALP_AA3G166100, AALP_AA4G030000, AALP_AA3G002200, SPL9,
AALP_AA1G339000, AALP_AA8G483700, AALP_AA8G385400, AALP_AA3G202500, AALP_AA2G227800, AALP_AA8G462100, AALP_AA4G254700, AALP_AA3G189200, AALP_AA8G324400, AALP_AA4G039000, AALP_AAs63218U000100, AALP_AA3G324700, AALP_AA4G219200, AALP_AA7G107200, AALP_AA3G073300, AALP_AA8G487500, AALP_AA4G227400, AALP_AA1G107300, AALP_AA3G088100, AALP_AA5G258800, AALP_AA2G056300, AALP_AA8G291400, AALP_AA5G247000, AALP_AA3G230400, AALP_AA6G041700,
AALP_AAs63383U000100, AALP_AA6G070500, AALP_AA8G146800, AALP_AA5G271100, AALP_AA4G087500, AALP_AA7G272200, AALP_AA1G216200, AALP_AA7G243400, AALP_AA7G118200, AALP_AA1G093300, AALP_AA8G097000, AALP_AA4G184700, AALP_AA3G361500, AALP_AA3G088200, AALP_AA8G251500, AALP_AA2G241400, AALP_AA8G022400, AALP_AA3G357900, AALP_AAs47561U000400, AALP_AA8G207900, AALP_AA6G278100, AALP_AA1G218000, AALP_AA6G144700, AALP_AA3G070700, AALP_AA6G030900,
AALP_AA5G182400, AALP_AA2G208500, AALP_AA4G164700, AALP_AA7G278600, AALP_AA8G090500, AALP_AAs57597U000100, AALP_AA4G262200, AALP_AA5G110400, AALP_AA5G174800, AALP_AA3G345900, AALP_AA6G312900, AALP_AA8G439200, AALP_AA1G214500, AALP_AA8G105900, AALP_AA8G306600, AALP_AA4G079700, AALP_AA8G080700, AALP_AA1G281900, AALP_AA4G231800, AALP_AA6G280200, AALP_AA3G073600, AALP_AA2G058400, AALP_AAs67244U000200, AALP_AA6G041600, AALP_AA8G161000,
AALP_AA3G249900, AALP_AAs58904U000700, AALP_AA4G208300, AALP_AA8G111700, AALP_AA7G062400, AALP_AA8G452200, AALP_AA2G075200, AALP_AA4G268100, AALP_AA4G206300, AALP_AA4G214400, AALP_AA3G114600, AALP_AA2G162300, AALP_AA6G219300, AALP_AA8G048500, AALP_AAs67788U000200, AALP_AA8G355500, AALP_AA7G087000, AALP_AA3G283600, AALP_AA8G314000, AALP_AA3G241400, AALP_AA2G177500, AALP_AA6G044700, AALP_AA3G358600, AALP_AA6G011900, AALP_AA8G336100,
AALP_AA2G093600, AALP_AA2G084500, AALP_AA3G218300, AALP_AA1G067300, AALP_AA7G178100, AALP_AA5G075600, AALP_AA6G056800, AALP_AA7G225400, AALP_AA8G451200, AALP_AA8G199400, AALP_AA8G300200, AALP_AA4G110100, AALP_AA8G242100, AALP_AA8G447800, AALP_AA4G231000, AALP_AA4G267000, AALP_AA6G068200, AALP_AA1G042400, AALP_AA2G210200, AALP_AA3G053100, AALP_AA5G251700, AALP_AA5G083300, AALP_AA3G317200, AALP_AA3G369800, AALP_AA5G266800,
AALP_AA8G315600, AALP_AA3G357000, AALP_AA1G229300, AALP_AA7G202600, AALP_AA8G402200, AALP_AAs75107U000100, AALP_AA3G159000, AALP_AA1G145500, AALP_AA6G174400, AALP_AA6G111700, AALP_AA7G252800, AALP_AA5G041000, AALP_AA8G038700, AALP_AA7G229900, AALP_AA8G452300, AALP_AA5G101700, AALP_AAs56901U000100, AALP_AA3G300400, AALP_AA8G298700, AALP_AA6G301900, AALP_AA5G221400, AALP_AA6G136400, AALP_AA6G018700, AALP_AA3G194300, AALP_AA2G256200,
AALP_AA3G055600, AALP_AA3G059700, AALP_AA4G108200, AALP_AA4G077100, AALP_AA8G430000, AALP_AA6G201800, AALP_AA5G252400, AALP_AA2G101100, AALP_AA4G107900, AALP_AA6G048300, AALP_AA1G296700, AALP_AA3G130300, AALP_AA8G395100, AALP_AA2G216800, AALP_AA2G171100, AALP_AA4G084600, AALP_AAs74096U000500, AALP_AA6G063500, AALP_AA5G137700, AALP_AA2G237100, AALP_AA6G034800, AALP_AA5G165500, AALP_AA7G189600, AALP_AA3G024200, AALP_AA1G006300,
AALP_AA4G174300, AALP_AA5G082500, AALP_AA8G456800, AALP_AA1G093100, AALP_AAs72465U000100, AALP_AA5G059900, AALP_AA3G120300, AALP_AA7G219300, AALP_AA4G110800, AALP_AA6G352300, AALP_AA8G446600, AALP_AAs58848U000100, AALP_AA8G355400, AALP_AA3G021000, AALP_AA8G138000, AALP_AA2G190000, AALP_AA1G054300, AALP_AA8G057800, AALP_AAs47492U000100, AALP_AA8G232600, AALP_AA5G059800, AALP_AA3G024100, AALP_AA3G126100, AALP_AA5G194400, AALP_AA4G187500,
AALP_AA3G012700, AALP_AA6G210400, AALP_AA3G309900, AALP_AA6G293700, AALP_AA1G058300, AALP_AA8G458300, AALP_AA6G182800, AALP_AA2G223600, AALP_AA1G022900, AALP_AA3G041000, AALP_AA6G008000, AALP_AA3G301900, AALP_AA6G315500, AALP_AA8G444800, AALP_AA1G317200, AALP_AAs61778U000200, AALP_AA8G508300, AALP_AA1G289300, AALP_AA8G262200, AALP_AA1G273700, AALP_AA8G043300, AALP_AA8G406100, AALP_AA6G064400, AALP_AA8G467700, AALP_AA5G002500,
AALP_AA5G023400, AALP_AA6G055500, AALP_AA3G171500, AALP_AA8G108800, AALP_AA1G316000, AALP_AA7G248900, AALP_AA3G357200, AALP_AA7G103800, AALP_AA3G309800, AALP_AA7G258400, AALP_AA3G306200, AALP_AA7G014500, AALP_AA3G225000, AALP_AA2G199300, AALP_AAs42262U000400, AALP_AA4G018700, AALP_AA3G131000, AALP_AA6G052400, AALP_AA3G081100, AALP_AA4G148600, AALP_AA8G386400, AALP_AA3G198200, AALP_AA1G326000, AALP_AA8G063800, AALP_AA2G081400,
AALP_AA1G179300, AALP_AA8G087000, AALP_AA8G265000, AALP_AA4G248300, AALP_AA1G003500, AALP_AA1G296000, AALP_AA7G084600, AALP_AA4G198700, AALP_AA6G017100, AALP_AA8G177300, AALP_AA6G318700, AALP_AA2G254000, AALP_AA8G238500, AALP_AA8G242200, AALP_AA1G097700, AALP_AA4G133400, AALP_AA4G018900, AALP_AA1G091300, AALP_AA3G001200, AALP_AA4G247200, AALP_AA8G447900, AALP_AA3G221100, AALP_AA2G005600, AALP_AA2G118500, AALP_AA6G257700,
AALP_AA5G021100, AALP_AA3G070600, AALP_AA7G001600, AALP_AA5G003900, AALP_AA3G369400, AALP_AAs67976U000100, AALP_AA7G278900, AALP_AA7G206600, AALP_AA2G127200, AALP_AA7G111500
